Organism: Mus musculus
Category: Metabolic

## Description
bdnf symthesis

## Proteins
Adenylate cyclase type 2 (Adcy2, Q80TL1); Guanine nucleotide-binding protein G(s) subunit alpha isoforms short (Gnas, P63094); 5-hydroxytryptamine receptor 4 (Htr4, Q9R2A4); Guanine nucleotide-binding protein G(T) subunit gamma-T1 (Gngt1, Q9CR01); Bifunctional protein BirA; Acetyl-coenzyme A carboxylase carboxyl transferase subunit alpha; Acetyl-coenzyme A carboxylase carboxyl transferase subunit beta; Biotin carboxylase; Biotin carboxyl carrier protein of acetyl-CoA carboxylase

## Genes in the diagram
accA, accD

## Compounds and other labels in the diagram
1-Methylhistidine; a biotinylated [BCCP dimer]; Acetyl-CoA; Adenosine diphosphate; Adenosine monophosphate; Adenosine triphosphate; Biotin; Biotin-Carboxyl Carrying Protein; Biotinylated [BCCP monomer]; carboxylated-biotinylated [BCCP dimer];  fused chorismate mutase T/prephenate dehydrogenase; Guanosine diphosphate; Guanosine triphosphate; Hydrogen carbonate; Hydrogen Ion; Magnesium; Malonyl-CoA; Phosphate; Pyrophosphate; Water

## Reactions among these elements
1. Adenosine triphosphate => Adenosine monophosphate + Pyrophosphate; catalysed by Adenylate cyclase type 2
2. Biotinylated [BCCP monomer] => a biotinylated [BCCP dimer]

Pathway: Metabolic pathways (PW013304)